# Predicted complex RP1L1-STAC3
Organism: Homo sapiens
Complex Portal accession: CPX-11113

Components:
- RP1L1 (Retinitis pigmentosa 1-like 1 protein, UniProt Q8IWN7)
- STAC3 (SH3 and cysteine-rich domain-containing protein 3, UniProt Q96MF2)

hu.MAP: huMAP3_01483.1
Evidence: machine learning method evidence used in automatic assertion (ECO:0008004)